beta-Alanine metabolism in unclassified Clostridiales Family XIII. Incertae Sedis (metagenomic species pangenome msp_0793)
Subsystem of Gut microbiome atlas model msp_0793, a genome-scale metabolic model of unclassified Clostridiales Family XIII. Incertae Sedis (metagenomic species pangenome msp_0793). It holds 3 reactions.
The model file names no subsystems; reactions are grouped by the subsystem or pathway that their identifiers have in BiGG, VMH, KEGG or MetaCyc, so a group may be only a fragment of its pathway.

reaction | equation | compartment | EC | gene rule | PMID
rxn00346: L-Aspartate 1-carboxy-lyase | L-Aspartate + H+ => CO2 + beta-Alanine | cytosol | 4.1.1.11, 4.1.1.15 | - | -
rxn01791: (R)-Pantoate:beta-alanine ligase (AMP-forming) | ATP + beta-Alanine + Pantoate => PPi + AMP + PAN | cytosol | 6.3.2.1 | - | -
rxn00653: beta-Aminopropion aldehyde:NAD+ oxidoreductase | H2O + NAD + 3-Aminopropanal => NADH + 2 H+ + beta-Alanine | cytosol | 1.2.1.3 | - | -